Alpha-ribazole biosynthesis in Maridesulfovibrio salexigens DSM 2638

Class: Nucleoside biosynthesis. Proteins placed by automatic annotation (unreviewed entries).

Sub-pathway: alpha-ribazole from 5,6-dimethylbenzimidazole
Step 1 of 2: nicotinate-nucleotide--dimethylbenzimidazole phosphoribosyltransferase (EC 2.4.2.21). Genes: cobT (Desal_0639, C6BYB4)
  5,6-dimethylbenzimidazole + nicotinate beta-D-ribonucleotide = alpha-ribazole 5'-phosphate + nicotinate + H(+) [RHEA:11196]
